Clusters of the STRING functional association network
Organism: Dictyostelium discoideum

HARP domain, and peptidyl-L-cysteine S-palmitoylation: tafA, DDB0204531, DDB0217572, DDB_G0274251, DDB0190296
peptidyl-L-cysteine S-palmitoylation, and ArfGAP domain superfamily: DDB0187100, DDB_G0280329, DDB0218163, DDB_G0273477, DDB_G0274739, DDB0167328
Mixed, incl. Pentapeptide repeats (9 copies), and DNA Topoisomerase IV: rtpR, DDB0186788, DDB0185364, DDB0203205, top2, DDB0201856, DDB_G0269760, DDB0216618, DDB_G0268600, DDB_G0272238
Mixed, incl. Stabilization of polarity axis, and MIT (microtubule interacting and transport) domain: DDB0185364, DDB0203205, DDB0201856, DDB_G0268600, DDB_G0272238
Pentapeptide repeats (9 copies), and DNA Topoisomerase IV: rtpR, DDB0186788, top2, DDB_G0269760, DDB0216618
Shu complex, and XRCC4-like, N-terminal domain superfamily: DDB0187267, DDB0186192, DDB0215252, xrcc4, zswim7
Cytosolic ribosome: rpl39, rps10, rpl7, rpl8, rpl19, rpl11, rps2, rpl3, rps17, rpl27a, rps4, rps25, rps21, rpl6, rpl13, rps8, rps14, rps7, rpl12, rpl10, rpl34, rpl37, rpl18a, rps28, rpl17, rps12, rps16, rpl26, rps11, rps26, rpl29, rpl37A, rps6, rpl24, rpl18, rps19, rpl21, rpl31, rpl9, rpl14, rpl4, rps3a, rpl13a, rps23, rpl32, rpl36, rpl27, rpl35a, rpl30, rpsA, rpl36a, rpl38, rps24, rps18, rpl15-1, rps27, rpl28
GTP hydrolysis and joining of the 60S ribosomal subunit: rps10, rpl8, rps2, rps17, rpl27a, rps4, rps21, rpl13, rps8, rps14, rps7, rpl10, rpl18a, rpl17, rps12, rps16, rps11, rps26, rps6, rpl24, rpl18, rps19, rpl21, rpl31, rpl9, rpl4, rps3a, rpl13a, rps23, rpl27, rpl30, rpsA, rps24, rps18, rps27, rpl28
Cytosolic small ribosomal subunit, and Cytosolic large ribosomal subunit: rps10, rps2, rps17, rps21, rps8, rps14, rps7, rps12, rps11, rps26, rpl24, rpl21, rpl31, rps3a, rps23, rpl27, rpl30, rps24, rps18, rps27, rpl28
Cytosolic small ribosomal subunit, and Ribosomal protein L24e-related: rps10, rps2, rps17, rps8, rps14, rps12, rps26, rpl24, rpl31, rps3a, rps27
GTP hydrolysis and joining of the 60S ribosomal subunit: rps21, rps7, rps11, rpl21, rps23, rpl27, rpl30, rps24, rps18, rpl28
Cytosolic large ribosomal subunit, and Ribosomal protein S2: rpl8, rpl27a, rps4, rpl13, rpl10, rpl18a, rpl17, rps16, rps6, rpl18, rps19, rpl9, rpl4, rpl13a, rpsA
Cytosolic large ribosomal subunit, and Ribosomal protein S2: rpl8, rps4, rpl13, rpl10, rpl18a, rps6, rps19, rpl4, rpl13a, rpsA
Ribosomal protein L18e/L15P, and Ribosomal protein L6: rpl27a, rpl17, rps16, rpl18, rpl9
Cytosolic large ribosomal subunit: rpl39, rpl19, rpl11, rps25, rpl34, rpl37, rps28, rpl26, rpl29, rpl37A, rpl14, rpl32, rpl36, rpl35a, rpl36a, rpl38, rpl15-1
Cytosolic large ribosomal subunit: rpl39, rpl19, rps25, rpl26, rpl37A, rpl36, rpl35a, rpl36a, rpl38, rpl15-1
Cytosolic large ribosomal subunit: rpl11, rpl34, rpl37, rps28, rpl29, rpl14, rpl32
Eukaryotic Translation Elongation: efa1G, eef1a1, eef1a2, DDB_G0286023, efa1B
Organellar ribosome, and Structural constituent of ribosome: guf1, mrpl16, mrps14, mrpl6, mrpl34, rps15a, rps3, mrpl11, mrps12, mrpl2, mrps19, rpl23a, DDB0191770, DDB0191671, rpl23, DDB0188832, tufm, DDB0188436, Mrpl3, mrpl21, rpl35, DDB0186990, tsfm, rps5, rps15, Mrpl15, DDB_G0283823, DDB_G0283803, DDB_G0283861, pigX, DDB0185424, DDB_G0283273, DDB0204618, DDB0204554, mrpl17, rsad1, mrps10, psmG1, DDB_G0279527, mrpl22, mrpl27, sec61a, eif5b, rpl5, mrpl33, DDB0202481, DDB0217569, DDB0203044, gfm1, DDB_G0268518, DDB0217676, DDB_G0275673, DDB0168721, mrps17, DDB0167610, rpl10a, mrps2, mrps4
Organellar ribosome, and Structural constituent of ribosome: mrpl16, mrps14, mrpl6, mrpl34, rps15a, rps3, mrpl11, mrps12, mrpl2, mrps19, rpl23a, DDB0191770, DDB0191671, rpl23, DDB0188832, tufm, DDB0188436, Mrpl3, mrpl21, rpl35, tsfm, rps5, rps15, Mrpl15, DDB_G0283823, DDB_G0283803, DDB_G0283861, DDB0185424, DDB_G0283273, DDB0204618, mrpl17, rsad1, mrps10, psmG1, DDB_G0279527, mrpl22, mrpl27, sec61a, eif5b, rpl5, mrpl33, DDB0202481, DDB0217569, DDB0203044, DDB_G0268518, DDB0217676, DDB_G0275673, DDB0168721, mrps17, DDB0167610, rpl10a, mrps2, mrps4
Ribosome, and Mitochondrial translational elongation: rps15a, rps3, rpl23a, DDB0191671, rpl23, tufm, mrpl21, rpl35, tsfm, rps5, rps15, DDB_G0283861, mrpl17, rsad1, mrps10, mrpl27, sec61a, eif5b, rpl5, mrpl33, DDB0203044, DDB_G0268518, DDB0167610, rpl10a, mrps4
Ribosome: rps15a, rps3, rpl23a, DDB0191671, rpl23, tufm, mrpl21, rpl35, rps5, rps15, DDB_G0283861, mrpl17, mrps10, mrpl27, sec61a, rpl5, mrpl33, DDB0203044, DDB0167610, rpl10a
Ribosome: rps15a, rps3, DDB0191671, tufm, mrpl21, rps5, rps15, DDB_G0283861, mrpl17, mrpl27, rpl5, mrpl33, DDB0203044, DDB0167610, rpl10a
Mixed, incl. Ribosomal protein S9, and Ribosomal protein S5/S7: rps3, DDB0191671, rps5, DDB_G0283861, rpl5, mrpl33, DDB0167610
Mixed, incl. Ribosomal protein S8, and Ribosomal protein S19: rps15a, tufm, mrpl21, rps15, mrpl17, DDB0203044
Organellar ribosome, and Ribosomal_S15: mrpl16, mrps14, mrpl6, mrpl34, mrpl11, mrps12, mrpl2, mrps19, DDB0191770, DDB0188832, DDB0188436, Mrpl3, Mrpl15, DDB_G0283823, DDB_G0283803, DDB0185424, DDB_G0283273, DDB0204618, psmG1, DDB_G0279527, mrpl22, DDB0217569, DDB0217676, DDB_G0275673, mrps17, mrps2
Organellar ribosome, and Ribosomal_S15: mrpl16, mrps14, mrpl6, mrpl11, mrps12, mrpl2, DDB0191770, DDB0188832, DDB0188436, Mrpl3, Mrpl15, DDB_G0283823, DDB0185424, DDB0204618, psmG1, DDB_G0279527, mrpl22, DDB0217569, DDB_G0275673, mrps17, mrps2
Mixed, incl. Organellar large ribosomal subunit, and Ribosomal_S15: mrpl16, mrps14, mrpl6, mrpl11, mrps12, mrpl2, DDB0188436, Mrpl3, Mrpl15, DDB0185424, psmG1, mrpl22, DDB0217569, mrps17, mrps2
Organellar ribosome, and Ribosomal_S15: mrpl16, mrps14, mrps12, mrpl2, DDB0188436, DDB0185424, psmG1, mrpl22, DDB0217569, mrps2
Mixed, incl. Ribosomal protein L2, and Ribosomal protein S2: mrpl16, mrps14, mrps12, mrpl2, mrps2
Mixed, incl. Ribosomal protein L6, and Ribosomal protein L3: mrpl6, mrpl11, Mrpl3, Mrpl15, mrps17
Organellar small ribosomal subunit, and Ribosomal protein L23: DDB0191770, DDB0188832, DDB_G0283823, DDB0204618, DDB_G0279527, DDB_G0275673
Signal recognition particle: srp68, srp72, srp19, srp14-1, srp9
Translation preinitiation complex, and Recycling of eIF2:GDP: eif3f, eif3E, DDB_G0292914, eif3K, eif2b2, eif2b4, eif2b3, eif2b1, eif3J, eif3m, eif5, eif3I, DDB0186522, eif3B, eif2b5, eif2s2, eif3H, DDB0205994, eif3G, eif3C, eif2s3, eif1a, eif3d, erf3, eif2s1, eIF1, eif3A, eif3L, abcE1, erf1
Eukaryotic 43S preinitiation complex, and Translational termination: eif3f, eif3E, DDB_G0292914, eif3K, eif3J, eif3m, eif5, eif3I, eif3B, eif3H, DDB0205994, eif3G, eif3C, eif1a, eif3d, erf3, eIF1, eif3A, eif3L, abcE1, erf1
Eukaryotic 43S preinitiation complex: eif3f, eif3E, eif3K, eif3J, eif3m, eif5, eif3I, eif3B, eif3H, eif3G, eif3C, eif1a, eif3d, eIF1, eif3A, eif3L
Eukaryotic translation initiation factor 3 complex: eif3f, eif3E, eif3K, eif3m, eif3I, eif3B, eif3H, eif3C, eif3d, eif3L
Eukaryotic translation initiation factor 3 complex: eif3E, eif3m, eif3I, eif3B, eif3C
Mixed, incl. EGF-like calcium-binding, conserved site, and Protein phosphatase 2C family: DDB0188492, DDB0187029, DDB0186307, DDB0218554, DDB_G0278665, DDB0168928
Recycling of eIF2:GDP: eif2b2, eif2b4, eif2b3, eif2b1, eif2s2, eif2s3, eif2s1
